L-threonine biosynthesis in Idiomarina fontislapidosi

Class: Amino-acid biosynthesis. Proteins placed by automatic annotation (unreviewed entries).

Sub-pathway: L-threonine from L-aspartate
Step 1 of 5: aspartate kinase (EC 2.7.2.4). Genes: CWE25_03480 (A0A432Y992)
  L-aspartate + ATP = 4-phospho-L-aspartate + ADP [RHEA:23776]
Step 1 of 5: aspartate kinase (EC 2.7.2.4); homoserine dehydrogenase (EC 1.1.1.3). Genes: CWE25_10570 (A0A432XSS9)
  L-aspartate + ATP = 4-phospho-L-aspartate + ADP [RHEA:23776]
  L-homoserine + NAD(+) = L-aspartate 4-semialdehyde + NADH + H(+) [RHEA:15757]
  L-homoserine + NADP(+) = L-aspartate 4-semialdehyde + NADPH + H(+) [RHEA:15761]
Step 2 of 5: aspartate-semialdehyde dehydrogenase (EC 1.2.1.11). Genes: asd (CWE25_00735, A0A432YB38)
  L-aspartate 4-semialdehyde + phosphate + NADP(+) = 4-phospho-L-aspartate + NADPH + H(+) [RHEA:24284]
